One subsystem of AGORA2 Enorma massiliensis ERR1022365, a genome-scale metabolic model of Enorma massiliensis ERR1022365, version 2.01: 6 reactions and 4 genes.

1. DCMP Deaminase, EC 3.5.4.12
   dCMP + H2O + H+ <-> dUMP + Ammonium  (cytosol)
   Genes: ERR1022365.contigs.RAST.CDS.193

2. Deoxycytidine Deaminase, EC 3.5.4.5
   Deoxycytidine + H2O + H+ -> Deoxyuridine + Ammonium  (cytosol)
   Genes: ERR1022365.contigs.RAST.CDS.1674

3. DUTP Diphosphatase, EC 3.6.1.-, 3.6.1.23, 3.6.1.9
   dUTP + H2O -> dUMP + H+ + Diphosphate  (cytosol)
   Genes: ERR1022365.contigs.RAST.CDS.1935

4. Cytidine Deaminase, EC 3.5.4.5
   Cytidine + H2O + H+ -> Ammonium + Uridine  (cytosol)
   Genes: ERR1022365.contigs.RAST.CDS.1674

5. Pyrimidine-Nucleoside Phosphorylase (Uracil), EC 2.4.2.2, 2.4.2.3
   phosphate + Uridine <-> alpha-D-Ribose 1-phosphate + uracil  (cytosol)
   Genes: ERR1022365.contigs.RAST.CDS.1673

6. pyrimidine nucleoside phosphorylase cytosine, EC 2.4.2.2
   cytosine + alpha-D-Ribose 1-phosphate <-> Cytidine + phosphate  (cytosol)
   Genes: ERR1022365.contigs.RAST.CDS.1673

Genes: ERR1022365.contigs.RAST.CDS.1674, ERR1022365.contigs.RAST.CDS.193, ERR1022365.contigs.RAST.CDS.1935, ERR1022365.contigs.RAST.CDS.1673

Subsystem: Pyrimidine catabolism